Vesicle trafficking > post-Golgi trafficking > coat protein recruiting > ARF-GTPase
Chlamydomonas reinhardtii, MapMan bin assignment (PLAZA 5.0)

Identifier: 22.3.2.1
Parent bin: Vesicle trafficking > post-Golgi trafficking > coat protein recruiting

Genes assigned to this bin (5):
CHLRE_02g102000v5, CHLRE_02g142687v5, CHLRE_12g486250v5, CHLRE_12g487850v5, CHLRE_12g535900v5
